# Pbr027474.1 targets

Organism: Pyrus bretschneideri
Source: PlantRegMap
Method: promoter motif matches that lie in conserved elements or pass the FunTFBS conservation filter

Targets with a functional binding site (FunTFBS) (1):
Pbr041480.1

Targets with a motif in a conserved element (13):
Pbr001744.1, Pbr004578.1, Pbr006216.1, Pbr010185.1, Pbr010633.1, Pbr010799.1, Pbr011055.1, Pbr019652.1, Pbr019693.1, Pbr023240.1, Pbr031942.1, Pbr042704.1, Pbr042803.1
